# Protein homeostasis > ubiquitin-proteasome system > N-degron pathways > Pro/N-degron pathway > GID ubiquitination complex > ubiquitin ligase component GID2

Organism: Medicago truncatula
Source: MapMan bin assignment (PLAZA 5.0)

Genes assigned to this bin (2):
- Medtr2g010210
- Medtr8g067470

Identifier: 19.2.1.3.1.2
Parent bin: Protein homeostasis > ubiquitin-proteasome system > N-degron pathways > Pro/N-degron pathway > GID ubiquitination complex
